A KEGG organism pathway
Organism: Aquincola tertiaricarbonis (Prokaryotes > Bacteria > Betaproteobacteria > Aquincola)
The steps and any description are KEGG's general ones. This genome's genes are matched to them by orthology.

[Reactions]
* Links (S)-3-Sulfolactate and 3-Sulfopyruvate. (S)-3-Sulfolactate + NAD+ <=> 3-Sulfopyruvate + NADH + H+ (R05693, EC 1.1.1.310). Catalysed by (S)-sulfolactate dehydrogenase: MW290_18645.
* (2R)-3-Sulfolactate <=> 3-Sulfopyruvate. (2R)-3-Sulfolactate + NAD+ <=> 3-Sulfopyruvate + NADH + H+ (R07136, EC 1.1.1.37). Catalysed by malate dehydrogenase: MW290_18440.
* Links (2R)-3-Sulfolactate and 3-Sulfopyruvate. (2R)-3-Sulfolactate + NADP+ <=> 3-Sulfopyruvate + NADPH + H+ (R07137, EC 1.1.1.338). Catalysed by (2R)-3-sulfolactate dehydrogenase (NADP+): MW290_05755, MW290_18650.
* Links (2R)-3-Sulfolactate and Pyruvate. (2R)-3-Sulfolactate <=> Pyruvate + HSO3- (R07633, EC 4.4.1.24). Catalysed by (2R)-sulfolactate sulfo-lyase subunit alpha: MW290_18635; (2R)-sulfolactate sulfo-lyase subunit beta: MW290_18640.

Name of this pathway: Sulfoquinovose metabolism - Aquincola tertiaricarbonis
KEGG pathway ater00566
